# Two-component system - Methylobacterium sp. 4-46
KEGG pathway met02020
Organism: Methylobacterium sp. 4-46 (Prokaryotes > Bacteria > Alphaproteobacteria > Methylobacterium)
Projected from a reference pathway through KEGG orthologs, so not all of it need apply to this organism.
Class: Environmental Information Processing > Signal transduction

Two-component signal transduction systems enable bacteria to sense, respond, and adapt to changes in their environment or in their intracellular state. Each two-component system consists of a sensor protein-histidine kinase (HK) and a response regulator (RR). In the prototypical two-component pathway, the sensor HK phosphorylates its own conserved His residue in response to a signal(s) in the environment. Subsequently, the phosphoryl group of HK is transferred onto a specific Asp residue on the RR. The activated RR can then effect changes in cellular physiology, often by regulating gene expression. Two-component pathways thus often enable cells to sense and respond to stimuli by inducing changes in transcription.

## Interactions and regulation (reference wiring, genes placed by orthology)
* Key: -> activation, -| inhibition, => induced expression, =| repressed expression, --- binding, -+- dissociation, ..> indirect effect, -/- lost interaction, ... state change.
* Orthophosphate is linked to M446_1659 [phoR] (relation type not given)
* M446_1659 [phoR] -> M446_6685 [phoB] (phosphorylation)
* M446_6685 [phoB] => M446_6455 [ALP]
* Potassium cation is linked to M446_6014 [envZ] (relation type not given)
* M446_6014 [envZ] -> M446_1998 [ompR]/M446_6015 [ompR] (phosphorylation)
* L-Noradrenaline/L-Adrenaline -> M446_0137 [qseC]
* M446_0137 [qseC] -> M446_0136 [qseB] (phosphorylation)
* M446_0136 [qseB] => M446_0543 [fliC] group (M446_0543 [fliC], M446_3937 [fliC], M446_5088 [fliC], M446_5135 [fliC], M446_5136 [fliC], M446_5137 [fliC]); M446_3056 [motA]/M446_3212 [motA]
* M446_0058 [tctE]/M446_6141 [tctE] -> M446_0057 [tctD]/M446_6140 [tctD] (phosphorylation)
* M446_0057 [tctD]/M446_6140 [tctD] => M446_4286 [tctA]; M446_4285 [tctB]; M446_4284 [tctC]
* M446_2185 [glnD] -> M446_6587 [glnB]
* M446_6587 [glnB] -> M446_5929 [glnL]
* M446_5929 [glnL] -> M446_5930 [glnG] (phosphorylation)
* M446_5930 [glnG] => M446_4572 [glnA]/M446_6588 [glnA]
* Nitrogen is linked to M446_5929 [glnL] and M446_5940 [ntrY] (relation type not given)
* M446_5940 [ntrY] -> M446_5941 [ntrX] (phosphorylation)
* M446_5941 [ntrX] => M446_3529 [nifA]
* Succinate/(S)-Malate/L-Aspartate is linked to M446_1248 [dctB]/M446_4771 [dctB] (relation type not given)
* M446_1248 [dctB]/M446_4771 [dctB] -> M446_1249 [dctD]/M446_4770 [dctD] (phosphorylation)
* M446_1249 [dctD]/M446_4770 [dctD] => M446_1244 [dctA] group (M446_1244 [dctA], M446_2297 [dctA], M446_3547 [dctA], M446_4772 [dctA])
* L-Noradrenaline/L-Adrenaline is linked to M446_0137 [qseC] (relation type not given)
* M446_0226 [chvG] -> M446_0225 [chvI] (phosphorylation)
* the complex of M446_0244 [cheA]/M446_2049 [cheA]/M446_4838 [cheA] + M446_0363 [mcp] group (M446_0363 [mcp], M446_0370 [mcp], M446_0383 [mcp], M446_0525 [mcp], M446_0619 [mcp], M446_0635 [mcp], M446_1024 [mcp], M446_1266 [mcp], M446_1380 [mcp], M446_2055 [mcp], M446_2091 [mcp], M446_2252 [mcp], M446_2363 [mcp], M446_2544 [mcp], M446_2601 [mcp], M446_2708 [mcp], M446_2738 [mcp], M446_3706 [mcp], M446_4388 [mcp], M446_4638 [mcp], M446_4691 [mcp], M446_5094 [mcp], M446_5211 [mcp], M446_5325 [mcp], M446_6117 [mcp], M446_6589 [mcp], M446_6605 [mcp], M446_6675 [mcp], M446_6902 [mcp]) + M446_0240 [cheW]/M446_2054 [cheW]/M446_4837 [cheW] -> M446_0658 [cheY] group (M446_0658 [cheY], M446_2050 [cheY], M446_2223 [cheY], M446_4182 [cheY], M446_4836 [cheY]); M446_0245 [cheB] group (M446_0245 [cheB], M446_2053 [cheB], M446_4835 [cheB], M446_6210 [cheB], M446_6211 [cheBR]) (phosphorylation)
* M446_0245 [cheB] group -| M446_0363 [mcp] group (demethylation)
* M446_0241 [cheR] group (M446_0241 [cheR], M446_2051 [cheR], M446_4834 [cheR], M446_6211 [cheBR]) -> M446_0363 [mcp] group (methylation)
* M446_1778 [divJ] -> M446_6679 [pleD]; M446_1527 [divK] group (M446_1527 [divK], M446_2804 [divK], M446_3554 [divK], M446_6680 [divK]) (phosphorylation)
* M446_1527 [divK] group -> M446_0268 [pleC]/M446_2574 [pleC]
* M446_1527 [divK] group -| M446_0109 [cckA]/M446_5149 [cckA] (indirect effect)
* M446_0109 [cckA]/M446_5149 [cckA] -> M446_4839 [chpT] (phosphorylation)
* M446_4839 [chpT] -| M446_5217 [cpdR] (phosphorylation)
* M446_4839 [chpT] -> M446_3946 [ctrA] (phosphorylation)
* M446_0268 [pleC]/M446_2574 [pleC] -> M446_6679 [pleD] (phosphorylation)
* M446_6679 [pleD] is linked to 3',5'-Cyclic diGMP (relation type not given)
* Oxygen is linked to M446_6110 [fixL] (relation type not given)
* M446_6110 [fixL] -> M446_6109 [fixJ] (phosphorylation)
* M446_6109 [fixJ] => M446_3529 [nifA]; M446_6107 [fixK]/M446_6927 [fixK]
* M446_0838 [rpfG]/M446_5359 [rpfG] ..> M446_2182 [rpoN]
* M446_4889 [regB] -> M446_4890 [regA] (phosphorylation)
* M446_4890 [regA] => M446_3704 [pufM] group (M446_3704 [pufM], M446_3703 [pufL], M446_3702 [pufA], M446_3701 [pufB]); M446_3724 [puhA]; M446_1287 [CYC] group (M446_1287 [CYC], M446_1618 [CYC], M446_3032 [CYC], M446_3100 [CYC]); M446_3529 [nifA]; M446_6798 [UQCRFS1]; M446_6797 [CYTB]; M446_6796 [CYC1]; M446_3270 [ccoN]; M446_3271 [ccoO]; M446_3272 [ccoQ]; M446_2992 [ccoP]/M446_3273 [ccoP]; M446_1250 [cydA]/M446_4323 [cydA]; M446_1251 [cydB]/M446_4324 [cydB]

## Genes
* M446_1659: histidine kinase [K07636; EC 2.7.13.3]
* M446_6685: two component transcriptional regulator, winged helix family [K07657]
* M446_6455: Alkaline phosphatase [K01077; EC 3.1.3.1]
* M446_2676: conserved hypothetical protein [K02040]
* M446_6690: phosphate ABC transporter, periplasmic phosphate-binding protein [K02040]
* M446_2550: Acid phosphatase [K09474; EC 3.1.3.2]
* M446_6014: integral membrane sensor signal transduction histidine kinase [K07638; EC 2.7.13.3]
* M446_1998: two component transcriptional regulator, winged helix family [K07659]
* M446_6015: two component transcriptional regulator, winged helix family [K07659]
* M446_1086: protease Do [K04771; EC 3.4.21.107]
* M446_5887: protease Do [K04771; EC 3.4.21.107]
* M446_6421: Peptidoglycan-binding domain 1 protein [K04771; EC 3.4.21.107]
* M446_2094: efflux transporter, RND family, MFP subunit [K07799]
* M446_3252: efflux transporter, RND family, MFP subunit [K07799]
* M446_4415: efflux transporter, RND family, MFP subunit [K07799]
* M446_2095: acriflavin resistance protein [K07788]
* M446_3251: acriflavin resistance protein [K07788]
* M446_4416: acriflavin resistance protein [K07788]
* M446_4417: acriflavin resistance protein [K07789]
* M446_0137: integral membrane sensor signal transduction histidine kinase [K07645; EC 2.7.13.3]
* M446_0136: two component transcriptional regulator, winged helix family [K07666]
* M446_0543: flagellin hook IN repeat protein [K02406]
* M446_3937: flagellin domain protein [K02406]
* M446_5088: conserved hypothetical protein [K02406]
* M446_5135: flagellin domain protein [K02406]
* M446_5136: flagellin domain protein [K02406]
* M446_5137: flagellin domain protein [K02406]
* M446_3056: MotA/TolQ/ExbB proton channel [K02556]
* M446_3212: chemotaxis MotA protein [K02556]
* M446_0058: integral membrane sensor signal transduction histidine kinase [K07649; EC 2.7.13.3]
* M446_6141: integral membrane sensor signal transduction histidine kinase [K07649; EC 2.7.13.3]
* M446_0057: two component transcriptional regulator, winged helix family [K07774]
* M446_6140: two component transcriptional regulator, winged helix family [K07774]
* M446_4286: protein of unknown function DUF112 transmembrane [K07793]
* M446_4285: conserved hypothetical protein [K07794]
* M446_4284: conserved hypothetical protein [K07795]
* M446_5367: cytochrome oxidase assembly [K02259; EC 1.17.99.9]
* M446_0001: chromosomal replication initiator protein DnaA [K02313]
* M446_0226: integral membrane sensor signal transduction histidine kinase [K14980; EC 2.7.13.3]
* M446_0225: two component transcriptional regulator, winged helix family [K14981]
* M446_2314: Citrate (pro-3S)-lyase [K01644; EC 4.1.3.34]
* M446_5220: Citryl-CoA lyase [K01644; EC 4.1.3.34]
* M446_5782: triphosphoribosyl-dephospho-CoA protein [K05966; EC 2.4.2.52]
* M446_1242: Malate dehydrogenase (oxaloacetate-decarboxylating) (NADP(+)) [K00027; EC 1.1.1.38]
* M446_0879: major facilitator superfamily MFS_1 [K08177]
* M446_1841: major facilitator superfamily MFS_1 [K08177]
* M446_3283: major facilitator superfamily MFS_1 [K08177]
* M446_4311: major facilitator superfamily MFS_1 [K08177]
* M446_5265: major facilitator superfamily MFS_1 [K08177]
* M446_6143: major facilitator superfamily MFS_1 [K08177]
* M446_5684: nitrate reductase, alpha subunit [K00370; EC 1.7.5.1, 1.7.99.-]
* M446_5683: nitrate reductase, beta subunit [K00371; EC 1.7.5.1, 1.7.99.-]
* M446_5681: respiratory nitrate reductase, gamma subunit [K00374; EC 1.7.5.1, 1.7.99.-]
* M446_5682: nitrate reductase molybdenum cofactor assembly chaperone [K00373]
* M446_6780: integral membrane sensor signal transduction histidine kinase [K07675; EC 2.7.13.3]
* M446_2387: Flp/Fap pilin component [K02651]
* M446_3335: Flp/Fap pilin component [K02651]
* M446_6019: hypothetical protein [K02651]
* M446_2385: Flp pilus assembly protein CpaB [K02279]
* M446_2384: type II and III secretion system protein [K02280]
* M446_2382: response regulator receiver protein [K02282]
* M446_2381: type II secretion system protein E [K02283; EC 7.4.2.8]
* M446_2380: type II secretion system protein [K12510]
* M446_2379: type II secretion system protein [K12511]
* M446_2185: UTP-GlnB uridylyltransferase, GlnD [K00990; EC 2.7.7.59]
* M446_6587: nitrogen regulatory protein P-II [K04751]
* M446_5929: signal transduction histidine kinase, nitrogen specific, NtrB [K07708; EC 2.7.13.3]
* M446_5930: nitrogen metabolism transcriptional regulator, NtrC, Fis Family [K07712]
* M446_4572: Glutamate--ammonia ligase [K01915; EC 6.3.1.2]
* M446_6588: glutamine synthetase, type I [K01915; EC 6.3.1.2]
* M446_5940: multi-sensor signal transduction histidine kinase [K13598; EC 2.7.13.3]
* M446_5941: two component, sigma54 specific, transcriptional regulator, Fis family [K13599]
* M446_3529: transcriptional regulator, NifA, Fis Family [K02584]
* M446_1573: 3-oxoacid CoA-transferase, A subunit [K01034; EC 2.8.3.8, 2.8.3.9]
* M446_1572: 3-oxoacid CoA-transferase, B subunit [K01035; EC 2.8.3.8, 2.8.3.9]
* M446_4736: short chain fatty acid transporter [K02106]
* M446_1246: acetyl-CoA acetyltransferase [K00626; EC 2.3.1.9]
* M446_3279: acetyl-CoA acetyltransferase [K00626; EC 2.3.1.9]
* M446_5280: acetyl-CoA acetyltransferase [K00626; EC 2.3.1.9]
* M446_6598: Propanoyl-CoA C-acyltransferase [K00626; EC 2.3.1.9]
* M446_1248: integral membrane sensor signal transduction histidine kinase [K10125; EC 2.7.13.3]
* M446_4771: histidine kinase [K10125; EC 2.7.13.3]
* M446_1249: two component, sigma54 specific, transcriptional regulator, Fis family [K10126]
* M446_4770: two component, sigma54 specific, transcriptional regulator, Fis family [K10126]
* M446_1244: sodium:dicarboxylate symporter [K11103]
* M446_2297: sodium:dicarboxylate symporter [K11103]
* M446_3547: sodium:dicarboxylate symporter [K11103]
* M446_4772: sodium:dicarboxylate symporter [K11103]
* M446_2182: RNA polymerase, sigma 54 subunit, RpoN [K03092]
* M446_0241: MCP methyltransferase, CheR-type [K00575; EC 2.1.1.80]
* M446_2051: MCP methyltransferase, CheR-type [K00575; EC 2.1.1.80]
* M446_4834: MCP methyltransferase, CheR-type [K00575; EC 2.1.1.80]
* M446_6211: MCP methyltransferase/methylesterase, CheR/CheB with PAS/PAC sensor [K13924; EC 2.1.1.80, 3.1.1.61]
* M446_0363: methyl-accepting chemotaxis sensory transducer [K03406]
* M446_0370: methyl-accepting chemotaxis sensory transducer [K03406]
* M446_0383: methyl-accepting chemotaxis sensory transducer [K03406]
* M446_0525: methyl-accepting chemotaxis sensory transducer [K03406]
* M446_0619: methyl-accepting chemotaxis sensory transducer [K03406]
* M446_0635: methyl-accepting chemotaxis sensory transducer [K03406]
* M446_1024: methyl-accepting chemotaxis sensory transducer [K03406]
* M446_1266: methyl-accepting chemotaxis sensory transducer [K03406]
* M446_1380: methyl-accepting chemotaxis sensory transducer with Pas/Pac sensor [K03406]
* M446_2055: methyl-accepting chemotaxis sensory transducer [K03406]
* M446_2091: methyl-accepting chemotaxis sensory transducer [K03406]
* M446_2252: methyl-accepting chemotaxis sensory transducer [K03406]
* M446_2363: methyl-accepting chemotaxis sensory transducer [K03406]
* M446_2544: methyl-accepting chemotaxis sensory transducer [K03406]
* M446_2601: methyl-accepting chemotaxis sensory transducer [K03406]
* M446_2708: methyl-accepting chemotaxis sensory transducer [K03406]
* M446_2738: methyl-accepting chemotaxis sensory transducer [K03406]
* M446_3706: methyl-accepting chemotaxis sensory transducer [K03406]
* M446_4388: methyl-accepting chemotaxis sensory transducer [K03406]
* M446_4638: methyl-accepting chemotaxis sensory transducer with Pas/Pac sensor [K03406]
* M446_4691: methyl-accepting chemotaxis sensory transducer with Pas/Pac sensor [K03406]
* M446_5094: methyl-accepting chemotaxis sensory transducer [K03406]
* M446_5211: methyl-accepting chemotaxis sensory transducer [K03406]
* M446_5325: methyl-accepting chemotaxis sensory transducer [K03406]
* M446_6117: methyl-accepting chemotaxis sensory transducer [K03406]
* M446_6589: methyl-accepting chemotaxis sensory transducer [K03406]
* M446_6605: methyl-accepting chemotaxis sensory transducer [K03406]
* M446_6675: methyl-accepting chemotaxis sensory transducer [K03406]
* M446_6902: methyl-accepting chemotaxis sensory transducer with Pas/Pac sensor [K03406]
* M446_0240: CheW protein [K03408]
* M446_2054: CheW protein [K03408]
* M446_4837: CheW protein [K03408]
* M446_0244: CheA signal transduction histidine kinase [K03407; EC 2.7.13.3]
* M446_2049: CheA signal transduction histidine kinase [K03407; EC 2.7.13.3]
* M446_4838: CheA signal transduction histidine kinase [K03407; EC 2.7.13.3]
* M446_0658: response regulator receiver protein [K03413]
* M446_2050: response regulator receiver protein [K03413]
* M446_2223: response regulator receiver protein [K03413]
* M446_4182: response regulator receiver protein [K03413]
* M446_4836: response regulator receiver protein [K03413]
* M446_0245: response regulator receiver modulated CheB methylesterase [K03412; EC 3.1.1.61, 3.5.1.44]
* M446_2053: response regulator receiver modulated CheB methylesterase [K03412; EC 3.1.1.61, 3.5.1.44]
* M446_4835: response regulator receiver modulated CheB methylesterase [K03412; EC 3.1.1.61, 3.5.1.44]
* M446_6210: CheB methylesterase [K03412; EC 3.1.1.61, 3.5.1.44]
* M446_2206: GAF sensor signal transduction histidine kinase [K11354; EC 2.7.13.3]
* M446_0268: multi-sensor signal transduction histidine kinase [K07716; EC 2.7.13.3]
* M446_2574: integral membrane sensor signal transduction histidine kinase [K07716; EC 2.7.13.3]
* M446_6679: response regulator receiver modulated diguanylate cyclase [K02488; EC 2.7.7.65]
* M446_1778: multi-sensor signal transduction histidine kinase [K11357; EC 2.7.13.3]
* M446_1527: response regulator receiver protein [K11443]
* M446_2804: response regulator receiver protein [K11443]
* M446_3554: response regulator receiver protein [K11443]
* M446_6680: response regulator receiver protein [K11443]
* M446_0109: response regulator receiver protein [K13587; EC 2.7.13.3]
* M446_5149: multi-sensor hybrid histidine kinase [K13587; EC 2.7.13.3]
* M446_4839: conserved hypothetical protein [K13588]
* M446_3946: two component transcriptional regulator, winged helix family [K13584]
* M446_5217: response regulator receiver protein [K13589]
* M446_0524: TRAP dicarboxylate transporter, DctP subunit [K11688]
* M446_0561: TRAP dicarboxylate transporter, DctP subunit [K11688]
* M446_1236: TRAP dicarboxylate transporter, DctP subunit [K11688]
* M446_1340: TRAP dicarboxylate transporter-DctP subunit [K11688]
* M446_1730: TRAP dicarboxylate transporter, DctP subunit [K11688]
* M446_1735: TRAP dicarboxylate transporter, DctP subunit [K11688]
* M446_1994: TRAP dicarboxylate transporter-DctP subunit [K11688]
* M446_2742: TRAP dicarboxylate transporter, DctP subunit [K11688]
* M446_4774: TRAP dicarboxylate transporter, DctP subunit [K11688]
* M446_5228: TRAP dicarboxylate transporter, DctP subunit [K11688]
* M446_6030: TRAP dicarboxylate transporter-DctP subunit [K11688]
* M446_6361: TRAP dicarboxylate transporter-DctP subunit [K11688]
* M446_5227: Tripartite ATP-independent periplasmic transporter DctQ component [K11689]
* M446_6031: Tripartite ATP-independent periplasmic transporter DctQ component [K11689]
* M446_5226: TRAP dicarboxylate transporter, DctM subunit [K11690]
* M446_6032: TRAP dicarboxylate transporter, DctM subunit [K11690]
* M446_0560: TRAP C4-dicarboxylate transport system permease DctM subunit [K21393]
* M446_2741: TRAP C4-dicarboxylate transport system permease DctM subunit [K21393]
* M446_6110: PAS/PAC sensor signal transduction histidine kinase [K14986; EC 2.7.13.3]
* M446_6109: two component transcriptional regulator, LuxR family [K14987]
* M446_6107: transcriptional regulator, Crp/Fnr family [K15861]
* M446_6927: transcriptional regulator, Crp/Fnr family [K15861]
* M446_5122: two component, sigma54 specific, transcriptional regulator, Fis family [K10943]
* M446_4546: ABC transporter related [K10004; EC 7.4.2.1]
* M446_4545: polar amino acid ABC transporter, inner membrane subunit [K10002]
* M446_4544: polar amino acid ABC transporter, inner membrane subunit [K10003]
* M446_4543: extracellular solute-binding protein family 3 [K10001]
* M446_6147: extracellular solute-binding protein family 3 [K10001]
* M446_5042: L-asparaginase, type II [K05597; EC 3.5.1.38]
* M446_0838: response regulator receiver modulated metal dependent phosphohydrolase [K13815]
* M446_5359: response regulator receiver modulated metal dependent phosphohydrolase [K13815]
* M446_0090: cyclic nucleotide-binding protein [K10914]
* M446_0723: transcriptional regulator, Crp/Fnr family [K10914]
* M446_1668: cyclic nucleotide-binding protein [K10914]
* M446_6568: cyclic nucleotide-binding protein [K10914]
* M446_4570: Glutaminase [K01425; EC 3.5.1.2]
* M446_4889: integral membrane sensor signal transduction histidine kinase [K15011; EC 2.7.13.3]
* M446_4890: two component transcriptional regulator, Fis family [K15012]
* M446_3704: photosynthetic reaction center, M subunit [K08929]
* M446_3703: photosynthetic reaction center L subunit [K08928]
* M446_3702: antenna complex alpha/beta subunit [K08926]
* M446_3701: antenna complex alpha/beta subunit [K08927]
* M446_3724: photosynthetic reaction center H subunit [K13991]
* M446_6798: ubiquinol-cytochrome c reductase, iron-sulfur subunit [K00411; EC 7.1.1.8]
* M446_6797: Cytochrome b/b6 domain [K00412]
* M446_6796: cytochrome c1 [K00413]
* M446_1287: cytochrome c class I [K08738]
* M446_1618: cytochrome c class I [K08738]
* M446_3032: cytochrome c class I [K08738]
* M446_3100: cytochrome c class I [K08738]
* M446_3270: cytochrome c oxidase, cbb3-type, subunit I [K00404; EC 7.1.1.9]
* M446_3271: cytochrome c oxidase, cbb3-type, subunit II [K00405]
* M446_3272: Cbb3-type cytochrome oxidase component [K00407]
* M446_2992: cytochrome c class I [K00406]
* M446_3273: cytochrome c oxidase, cbb3-type, subunit III [K00406]
* M446_1250: cytochrome bd ubiquinol oxidase subunit I [K00425; EC 7.1.1.7]
* M446_4323: cytochrome bd ubiquinol oxidase subunit I [K00425; EC 7.1.1.7]
* M446_1251: cytochrome d ubiquinol oxidase, subunit II [K00426; EC 7.1.1.7]
* M446_4324: cytochrome d ubiquinol oxidase, subunit II [K00426; EC 7.1.1.7]
* M446_3763: outer membrane efflux protein [K12340]
* M446_5878: type I secretion outer membrane protein, TolC family [K12340]
* M446_5177: Methyltransferase type 12 [K19620]
* M446_0324: polysaccharide export protein [K01991]
* M446_1072: polysaccharide export protein [K01991]
* M446_2957: polysaccharide export protein [K01991]
* M446_4021: polysaccharide export protein [K01991]
* M446_6357: polysaccharide export protein [K01991]
* M446_2958: lipopolysaccharide biosynthesis protein [K16692; EC 2.7.10.3]
* M446_3311: UDP-N-acetylglucosamine 2-epimerase [K01791; EC 5.1.3.14]
* M446_1066: Cellulase [K01179; EC 3.2.1.4]
* M446_1077: glycoside hydrolase family 5 [K01179; EC 3.2.1.4]
* M446_1511: glycoside hydrolase family 5 [K01179; EC 3.2.1.4]
* M446_1513: glycoside hydrolase family 5 [K01179; EC 3.2.1.4]
* M446_3420: Cellulase [K01179; EC 3.2.1.4]
* M446_3437: RNA polymerase, sigma-24 subunit, ECF subfamily [K23514]
* M446_1285: Fe2+-dicitrate sensor membrane component-like protein [K07165]
* M446_3438: anti-FecI sigma factor, FecR [K07165]
* M446_2939: histidine kinase [K20975; EC 2.7.13.3]
